# Amino acid metabolism > degradation > branched-chain amino acid > branched-chain alpha-keto acid dehydrogenase complex > E1 2-oxoisovalerate dehydrogenase subcomplex > subunit alpha

Organism: Oropetium thomaeum
Source: MapMan bin assignment (PLAZA 5.0)

Genes assigned to this bin (1):
- Ot_Chr2_g10783

Identifier: 4.2.7.2.1.1
Parent bin: Amino acid metabolism > degradation > branched-chain amino acid > branched-chain alpha-keto acid dehydrogenase complex > E1 2-oxoisovalerate dehydrogenase subcomplex
